One subsystem of EMBL GEMs Leptolyngbya ohadii IS1, a genome-scale metabolic model of Leptolyngbya ohadii IS1: 11 reactions and 9 genes.
The model file names no subsystems; reactions are grouped by the subsystem or pathway that their identifiers have in BiGG, VMH, KEGG or MetaCyc, so a group may be only a fragment of its pathway.

1. Allantoate amidinohydrolase  reversible, EC 3.5.3.4
   Allantoate + H2O <-> (-)-Ureidoglycolate + Urea  (cytosol)

2. Phosphoribosylpyrophosphate synthetase, EC 2.7.6.1
   ATP + Alpha-D-Ribose 5-phosphate <-> AMP + H+ + 5-Phospho-alpha-D-ribose 1-diphosphate  (cytosol)
   Genes: WP_088894287.1

3. ATP phosphoribosyltransferase, EC 2.4.2.17
   ATP + 5-Phospho-alpha-D-ribose 1-diphosphate -> Diphosphate + 1-(5-Phosphoribosyl)-ATP  (cytosol)
   Genes: WP_088891147.1

4. Phosphoribosyl-ATP pyrophosphatase, EC 3.6.1.31
   H2O + 1-(5-Phosphoribosyl)-ATP -> H+ + Diphosphate + 1-(5-Phosphoribosyl)-AMP  (cytosol)
   Genes: WP_088891377.1

5. Phosphoribosyl-AMP cyclohydrolase, EC 3.5.4.19
   H2O + 1-(5-Phosphoribosyl)-AMP -> 1-(5-Phosphoribosyl)-5-[(5-phosphoribosylamino)methylideneamino]imidazole-4-carboxamide  (cytosol)
   Genes: WP_088891377.1

6. 1-(5-phosphoribosyl)-5-[(5-phosphoribosylamino)methylideneamino)imidazole-4-carboxamide isomerase, EC 5.3.1.16
   1-(5-Phosphoribosyl)-5-[(5-phosphoribosylamino)methylideneamino]imidazole-4-carboxamide <-> 5-[(5-phospho-1-deoxyribulos-1-ylamino)methylideneamino]-1-(5-phosphoribosyl)imidazole-4-carboxamide  (cytosol)
   Genes: WP_088893260.1

7. Imidazole-glycerol-3-phosphate synthase, EC 4.1.3.-
   L-Glutamine + 5-[(5-phospho-1-deoxyribulos-1-ylamino)methylideneamino]-1-(5-phosphoribosyl)imidazole-4-carboxamide -> 5-Amino-1-(5-Phospho-D-ribosyl)imidazole-4-carboxamide + D-erythro-1-(Imidazol-4-yl)glycerol 3-phosphate + L-Glutamate + H+  (cytosol)
   Genes: WP_088891145.1 or WP_088892646.1

8. Imidazoleglycerol-phosphate dehydratase, EC 4.2.1.19
   D-erythro-1-(Imidazol-4-yl)glycerol 3-phosphate -> H2O + 3-(Imidazol-4-yl)-2-oxopropyl phosphate  (cytosol)
   Genes: WP_088891339.1

9. Histidinol-phosphate transaminase, EC 2.6.1.9
   L-Glutamate + 3-(Imidazol-4-yl)-2-oxopropyl phosphate -> 2-Oxoglutarate + L-Histidinol phosphate  (cytosol)
   Genes: WP_088894016.1

10. Histidinol-phosphatase, EC 3.1.3.15
   H2O + L-Histidinol phosphate -> L-Histidinol + Phosphate  (cytosol)

11. Histidinol dehydrogenase, EC 1.1.1.23
   H2O + L-Histidinol + 2 NAD+ -> 3 H+ + L-Histidine + 2 NADH  (cytosol)
   Genes: WP_088890803.1

Subsystem: Histidine metabolism